Organism: Amblyomma maculatum. Proteins placed by automatic annotation (unreviewed entries).

Sub-pathway: IMP from hypoxanthine
Step 1 of 1: hypoxanthine phosphoribosyltransferase (EC 2.4.2.8). Genes: G3MPP5
  IMP + diphosphate = hypoxanthine + 5-phospho-alpha-D-ribose 1-diphosphate [RHEA:17973]

Pathway: IMP biosynthesis via salvage pathway (purine metabolism) in Amblyomma maculatum.
